IMP biosynthesis via de novo pathway in Belliella buryatensis

Class: Purine metabolism. Proteins placed by automatic annotation (unreviewed entries).

Sub-pathway: IMP from 5-formamido-1-(5-phospho-D-ribosyl)imidazole-4-carboxamide
Step 1 of 1: IMP cyclohydrolase (EC 3.5.4.10); phosphoribosylaminoimidazolecarboxamide formyltransferase (EC 2.1.2.3). Genes: purH (SAMN06295967_102264, A0A239BCD1)
  IMP + H2O = 5-formamido-1-(5-phospho-D-ribosyl)imidazole-4-carboxamide [RHEA:18445]
  (6R)-10-formyltetrahydrofolate + 5-amino-1-(5-phospho-beta-D-ribosyl)imidazole-4-carboxamide = 5-formamido-1-(5-phospho-D-ribosyl)imidazole-4-carboxamide + (6S)-5,6,7,8-tetrahydrofolate [RHEA:22192]

Sub-pathway: N(1)-(5-phospho-D-ribosyl)glycinamide from 5-phospho-alpha-D-ribose 1-diphosphate
Step 2 of 2: phosphoribosylamine--glycine ligase (EC 6.3.4.13). Genes: purD (SAMN06295967_101299, A0A239AP30)
  5-phospho-beta-D-ribosylamine + glycine + ATP = N(1)-(5-phospho-beta-D-ribosyl)glycinamide + ADP + phosphate + H(+) [RHEA:17453]

Sub-pathway: N(2)-formyl-N(1)-(5-phospho-D-ribosyl)glycinamide from N(1)-(5-phospho-D-ribosyl)glycinamide (10-formyl THF route)
Step 1 of 1: phosphoribosylglycinamide formyltransferase 1 (EC 2.1.2.2). Genes: purN (SAMN06295967_102263, A0A239BCV9)
  N(1)-(5-phospho-beta-D-ribosyl)glycinamide + (6R)-10-formyltetrahydrofolate = N(2)-formyl-N(1)-(5-phospho-beta-D-ribosyl)glycinamide + (6S)-5,6,7,8-tetrahydrofolate + H(+) [RHEA:15053]

Sub-pathway: 5-amino-1-(5-phospho-D-ribosyl)imidazole from N(2)-formyl-N(1)-(5-phospho-D-ribosyl)glycinamide
Step 1 of 2: phosphoribosylformylglycinamidine synthase (EC 6.3.5.3). Genes: purL (SAMN06295967_1164, A0A239GG59)
  N(2)-formyl-N(1)-(5-phospho-beta-D-ribosyl)glycinamide + L-glutamine + ATP + H2O = 2-formamido-N(1)-(5-O-phospho-beta-D-ribosyl)acetamidine + L-glutamate + ADP + phosphate + H(+) [RHEA:17129]
Step 2 of 2: phosphoribosylformylglycinamidine cyclo-ligase (EC 6.3.3.1). Genes: SAMN06295967_10917 (A0A239E7S1)
  2-formamido-N(1)-(5-O-phospho-beta-D-ribosyl)acetamidine + ATP = 5-amino-1-(5-phospho-beta-D-ribosyl)imidazole + ADP + phosphate + H(+) [RHEA:23032]

Sub-pathway: 5-amino-1-(5-phospho-D-ribosyl)imidazole-4-carboxylate from 5-amino-1-(5-phospho-D-ribosyl)imidazole (N5-CAIR route)
Step 1 of 2: 5-(carboxyamino)imidazole ribonucleotide synthase (EC 6.3.4.18). Genes: purK (SAMN06295967_10920, A0A239E7R4)
  5-amino-1-(5-phospho-beta-D-ribosyl)imidazole + hydrogencarbonate + ATP = 5-carboxyamino-1-(5-phospho-D-ribosyl)imidazole + ADP + phosphate + 2 H(+) [RHEA:19317]
Step 2 of 2: 5-(carboxyamino)imidazole ribonucleotide mutase (EC 5.4.99.18). Genes: purE (SAMN06295967_10921, A0A239E7Q9)
  5-carboxyamino-1-(5-phospho-D-ribosyl)imidazole + H(+) = 5-amino-1-(5-phospho-D-ribosyl)imidazole-4-carboxylate [RHEA:13193]

Sub-pathway: 5-amino-1-(5-phospho-D-ribosyl)imidazole-4-carboxamide from 5-amino-1-(5-phospho-D-ribosyl)imidazole-4-carboxylate
Step 1 of 2: phosphoribosylaminoimidazolesuccinocarboxamide synthase (EC 6.3.2.6). Genes: purC (SAMN06295967_104147, A0A239C9H0)
  5-amino-1-(5-phospho-D-ribosyl)imidazole-4-carboxylate + L-aspartate + ATP = (2S)-2-[5-amino-1-(5-phospho-beta-D-ribosyl)imidazole-4-carboxamido]succinate + ADP + phosphate + 2 H(+) [RHEA:22628]
Step 2 of 2: adenylosuccinate lyase (EC 4.3.2.2). Genes: SAMN06295967_101395 (A0A239AVY0)
  N(6)-(1,2-dicarboxyethyl)-AMP = fumarate + AMP [RHEA:16853]
  (2S)-2-[5-amino-1-(5-phospho-beta-D-ribosyl)imidazole-4-carboxamido]succinate = 5-amino-1-(5-phospho-beta-D-ribosyl)imidazole-4-carboxamide + fumarate [RHEA:23920]

Sub-pathway: formate from 10-formyl-5,6,7,8-tetrahydrofolate
Step 1 of 1: formyltetrahydrofolate deformylase (EC 3.5.1.10). Genes: purU (SAMN06295967_10972, A0A239EE70)
  (6R)-10-formyltetrahydrofolate + H2O = (6S)-5,6,7,8-tetrahydrofolate + formate + H(+) [RHEA:19833]
